(R,R)-butane-2,3-diol biosynthesis in Microbacterium caowuchunii

Class: Polyol metabolism. Proteins placed by automatic annotation (unreviewed entries).

Sub-pathway: (R,R)-butane-2,3-diol from pyruvate
Step 2 of 3: acetolactate decarboxylase (EC 4.1.1.5). Genes: budA (F6B40_00920, A0A5N0TNA7)
  (2S)-2-acetolactate + H(+) = (R)-acetoin + CO2 [RHEA:21580]
